A KEGG organism pathway
Organism: Pendulispora brunnea (Prokaryotes > Bacteria > Myxococcota > Pendulispora)
Genes are placed on KEGG's reference pathway by orthology. The organism may not use every step.
Only part of this genome's gene assignments is listed here.

## Reaction sequence 1 (genes listed for only part of it)
Step 1: L-Glutamate => N-Acetyl-L-glutamate. Acetyl-CoA + L-Glutamate <=> CoA + N-Acetyl-L-glutamate (R00259, EC 2.3.1.1). Catalysed by amino-acid N-acetyltransferase: arsN2 (LZC95_29765); N-acetylglutamate synthase: LZC95_30030.
Step 2: N-Acetyl-L-glutamate => N-Acetyl-L-glutamate 5-phosphate. ATP + N-Acetyl-L-glutamate <=> ADP + N-Acetyl-L-glutamate 5-phosphate (R02649, EC 2.7.2.8). Catalysed by acetylglutamate kinase: argB (LZC95_15705), LZC95_37650.
Step 3: N-Acetyl-L-glutamate 5-phosphate => N-Acetyl-L-glutamate 5-semialdehyde. N-Acetyl-L-glutamate 5-semialdehyde + Orthophosphate + NADP+ <=> N-Acetyl-L-glutamate 5-phosphate + NADPH + H+ (R03443, EC 1.2.1.38). Catalysed by N-acetyl-gamma-glutamyl-phosphate reductase: argC (LZC95_45775).
Step 4: N-Acetyl-L-glutamate 5-semialdehyde => N-Acetylornithine. Reaction R02283.
Step 5: N-Acetylornithine => L-Ornithine. Reaction R00669 or R02282.

## Reaction sequence 2 (genes listed for only part of it)
Step 1: Ammonia => L-Glutamine. Reaction R00253.
Step 2: L-Glutamine => Carbamoyl phosphate. 2 ATP + L-Glutamine + HCO3- + H2O <=> 2 ADP + Orthophosphate + L-Glutamate + Carbamoyl phosphate (R00575, EC 6.3.5.5). Catalysed by carbamoyl-phosphate synthase large subunit: carB (LZC95_42420); carbamoyl-phosphate synthase small subunit: carA (LZC95_16000).
Step 3: Carbamoyl phosphate => L-Citrulline. Carbamoyl phosphate + L-Ornithine <=> Orthophosphate + L-Citrulline (R01398, EC 2.1.3.3). Catalysed by ornithine carbamoyltransferase: argF (LZC95_45755).
Step 4: L-Citrulline => N-(L-Arginino)succinate. Reaction R01954.
Step 5: N-(L-Arginino)succinate => L-Arginine. N-(L-Arginino)succinate <=> Fumarate + L-Arginine (R01086, EC 4.3.2.1). Catalysed by argininosuccinate lyase: argH (LZC95_17220), argH (LZC95_17235), argH (LZC95_21290), argH (LZC95_45760).
Step 6: L-Arginine => CO2 + Ammonia. Reaction R13308.

## Further reactions
- LysW-L-glutamyl 5-phosphate => LysW-L-glutamate 5-semialdehyde. LysW-L-glutamyl 5-phosphate + NADPH + H+ <=> LysW-L-glutamate 5-semialdehyde + NADP+ + Orthophosphate (R10931, EC 1.2.1.106). Catalysed by [amino group carrier protein]-6-phospho-L-2-aminoadipate/5-phospho-L-glutamate reductase: argC (LZC95_15710).
- L-Glutamate <=> Ammonia. L-Glutamate + NAD+ + H2O <=> 2-Oxoglutarate + Ammonia + NADH + H+ (R00243, EC 1.4.1.3). Catalysed by glutamate dehydrogenase (NAD(P)+): LZC95_40525.
- L-Glutamate <=> Ammonia. L-Glutamate + NADP+ + H2O <=> 2-Oxoglutarate + Ammonia + NADPH + H+ (R00248, EC 1.4.1.3). Catalysed by glutamate dehydrogenase (NAD(P)+): LZC95_40525.
- L-Glutamine => Ammonia. L-Glutamine + H2O <=> L-Glutamate + Ammonia (R00256, EC 3.5.1.2, 6.3.5.5). Catalysed by carbamoyl-phosphate synthase large subunit: carB; carbamoyl-phosphate synthase small subunit: carA; phosphoribosylformylglycinamidine synthase subunit PurQ / glutaminase: purQ (LZC95_40910).
- Urea => Ammonia + HCO3-. Urea + 2 H2O <=> HCO3- + 2 Ammonia (R13420, EC 3.5.1.5). Catalysed by urease subunit alpha: ureC (LZC95_15195); urease subunit gamma/beta: ureA (LZC95_23965).
- 2-Oxoglutarate => L-Glutamate. L-Alanine + 2-Oxoglutarate <=> Pyruvate + L-Glutamate (R00258, EC 2.6.1.2). Catalysed by alanine-synthesizing transaminase: LZC95_32335.
- 2-Oxoglutarate => L-Glutamate. L-Aspartate + 2-Oxoglutarate <=> Oxaloacetate + L-Glutamate (R00355, EC 2.6.1.1). Catalysed by aspartate aminotransferase: LZC95_30870.

The pathway described above: Arginine biosynthesis - Pendulispora brunnea
KEGG pathway pbru00220
Class: Metabolism > Amino acid metabolism

## Modules complete in this genome
- Ornithine biosynthesis, glutamate => ornithine (M00028)
